A KEGG organism pathway
Organism: Corynebacterium breve (Prokaryotes > Bacteria > Actinomycetota > Corynebacterium)
Genes are placed on KEGG's reference pathway by orthology. The organism may not use every step.

## Reactions
trans-3-Chloro-2-propene-1-ol => trans-3-Chloroallyl aldehyde. trans-3-Chloro-2-propene-1-ol + NAD+ <=> trans-3-Chloroallyl aldehyde + NADH + H+ (R05233, EC 1.1.1.1). Catalysed by alcohol dehydrogenase, propanol-preferring: QP027_12265, QP027_12270, QP027_12275.
cis-3-Chloro-2-propene-1-ol => cis-3-Chloroallyl aldehyde. cis-3-Chloro-2-propene-1-ol + NAD+ <=> cis-3-Chloroallyl aldehyde + NADH + H+ (R05234, EC 1.1.1.1). Catalysed by alcohol dehydrogenase, propanol-preferring: QP027_12265, QP027_12270, QP027_12275.

Name of this pathway: Chloroalkane and chloroalkene degradation - Corynebacterium breve
KEGG pathway cbre00625
Class: Metabolism > Xenobiotics biodegradation and metabolism
